S-adenosyl-L-methionine biosynthesis in Corynebacterium phocae

Class: Amino-acid biosynthesis. Proteins placed by automatic annotation (unreviewed entries).

Sub-pathway: S-adenosyl-L-methionine from L-methionine
Step 1 of 1: methionine adenosyltransferase (EC 2.5.1.6). Genes: metK (CPHO_05730, A0A1L7D317)
  L-methionine + ATP + H2O = S-adenosyl-L-methionine + phosphate + diphosphate [RHEA:21080]
